Organism: Saccharum spontaneum
Source: MapMan bin assignment (PLAZA 5.0)

Genes assigned to this bin (4):
Sspon.08G0008670-3C, Sspon.08G0008670-4D, Sspon.08G0008670-2B, Sspon.08G0008670-1A

MapMan bin: Protein homeostasis > ubiquitin-proteasome system > N-degron pathways > Arg/N-degron pathway > N-terminal modification > Nt-asparagine amidase (NTAN)
Identifier: 19.2.1.2.1.4
Parent bin: Protein homeostasis > ubiquitin-proteasome system > N-degron pathways > Arg/N-degron pathway > N-terminal modification
